Pathway: Butanoate metabolism - Clostridium pasteurianum DSM 525 = ATCC 6013
KEGG pathway cpat00650
Organism: Clostridium pasteurianum DSM 525 = ATCC 6013 (Prokaryotes > Bacteria > Clostridia > Clostridium)
Derived from the reference map by orthology, which does not show that the pathway is active here.
Class: Metabolism > Carbohydrate metabolism

Reactions
Acetyl-CoA <=> Acetoacetyl-CoA. 2 Acetyl-CoA <=> CoA + Acetoacetyl-CoA (R00238, EC 2.3.1.9). Catalysed by acetyl-CoA C-acetyltransferase: thlA1 (CLPA_c08620), thlA2 (CLPA_c35710).
Acetoacetate => Acetone. Acetoacetate <=> Acetone + CO2 (R01366, EC 4.1.1.4). Catalysed by acetoacetate decarboxylase: adc (CLPA_c15190).
4-Aminobutanoate <=> Succinate semialdehyde. 4-Aminobutanoate + 2-Oxoglutarate <=> Succinate semialdehyde + L-Glutamate (R01648, EC 2.6.1.19). Catalysed by 4-aminobutyrate aminotransferase / (S)-3-amino-2-methylpropionate transaminase / 5-aminovalerate transaminase: gabT1 (CLPA_c11830), puuE (CLPA_c39030).
Acetoacetyl-CoA <=> Acetoacetate. Acetoacetyl-CoA + Acetate <=> Acetoacetate + Acetyl-CoA (R01359, EC 2.8.3.8). Catalysed by acetate CoA/acetoacetate CoA-transferase alpha subunit: atoD (CLPA_c08850), ctfA (CLPA_c15170); acetate CoA/acetoacetate CoA-transferase beta subunit: ctfB1 (CLPA_c08840), ctfB2 (CLPA_c15180).
Pyruvate => Acetyl-CoA. Acetyl-CoA + Formate <=> CoA + Pyruvate (R00212, EC 2.3.1.54). Catalysed by formate C-acetyltransferase: pfl (CLPA_c00930).
Pyruvate => (S)-2-Acetolactate. (S)-2-Acetolactate + CO2 <=> 2 Pyruvate (R00226, EC 2.2.1.6). Catalysed by acetolactate synthase I/II/III large subunit: alsS (CLPA_c06280), ilvB1 (CLPA_c22710), ilvB2 (CLPA_c29390); acetolactate synthase I/III small subunit: CLPA_c29380.
(R)-Acetoin <=> (R,R)-Butane-2,3-diol. (R,R)-Butane-2,3-diol + NAD+ <=> (R)-Acetoin + NADH + H+ (R02946, EC 1.1.1.4). Catalysed by meso-butanediol dehydrogenase / (S,S)-butanediol dehydrogenase / diacetyl reductase: butA (CLPA_c06790).
Diacetyl => (R)-Acetoin. (R)-Acetoin + NAD+ <=> Diacetyl + NADH + H+ (R02855, EC 1.1.1.303). Catalysed by meso-butanediol dehydrogenase / (S,S)-butanediol dehydrogenase / diacetyl reductase: butA.
Diacetyl => (S)-Acetoin. Diacetyl + NADH + H+ <=> (S)-Acetoin + NAD+ (R09078, EC 1.1.1.304). Catalysed by meso-butanediol dehydrogenase / (S,S)-butanediol dehydrogenase / diacetyl reductase: butA; meso-butanediol dehydrogenase / (S,S)-butanediol dehydrogenase / diacetyl reductase: bacC (CLPA_c30100).
(S)-Acetoin <=> (S,S)-Butane-2,3-diol. (S,S)-Butane-2,3-diol + NAD+ <=> (S)-Acetoin + NADH + H+ (R03707, EC 1.1.1.76). Catalysed by meso-butanediol dehydrogenase / (S,S)-butanediol dehydrogenase / diacetyl reductase: butA; meso-butanediol dehydrogenase / (S,S)-butanediol dehydrogenase / diacetyl reductase: bacC.
Pyruvate => Acetyl-CoA. 2 Reduced ferredoxin + Acetyl-CoA + CO2 + 2 H+ <=> 2 Oxidized ferredoxin + Pyruvate + CoA (R01196, EC 1.2.7.1). Catalysed by pyruvate-ferredoxin/flavodoxin oxidoreductase: nifJ1 (CLPA_c05140), nifJ2 (CLPA_c17490), nifJ3 (CLPA_c17500).
Butanal => Butanoyl-CoA. Butanal + CoA + NAD+ <=> Butanoyl-CoA + NADH + H+ (R01172, EC 1.2.1.10). Catalysed by acetaldehyde dehydrogenase / alcohol dehydrogenase: adhE1 (CLPA_c05730), adhE2 (CLPA_c15160), adhE3 (CLPA_c15660), adhE4 (CLPA_c28930).
Butanoyl-CoA <=> Butanoylphosphate. Butanoyl-CoA + Orthophosphate <=> CoA + Butanoylphosphate (R01174, EC 2.3.1.19). Catalysed by phosphate butyryltransferase: ptb (CLPA_c36090).
Butanoyl-CoA => Crotonoyl-CoA. Butanoyl-CoA + FAD <=> FADH2 + Crotonoyl-CoA (R01175, EC 1.3.8.1). Catalysed by butyryl-CoA dehydrogenase: bcd2 (CLPA_c11000), bcd3 (CLPA_c28620).
Crotonoyl-CoA => Butanoyl-CoA. Butanoyl-CoA + NAD+ <=> Crotonoyl-CoA + NADH + H+ (R01171, EC 1.3.1.44). Catalysed by enoyl-[acyl-carrier protein] reductase / trans-2-enoyl-CoA reductase (NAD+): ccel (CLPA_c16150).
Butanoyl-CoA <=> Butanoic acid. Butanoyl-CoA + Acetate <=> Butanoic acid + Acetyl-CoA (R01179, EC 2.8.3.8). Catalysed by acetate CoA/acetoacetate CoA-transferase alpha subunit: atoD, ctfA; acetate CoA/acetoacetate CoA-transferase beta subunit: ctfB1, ctfB2.
Butanoic acid <=> Butanoylphosphate. ATP + Butanoic acid <=> ADP + Butanoylphosphate (R01688, EC 2.7.2.7). Catalysed by butyrate kinase: buk (CLPA_c36080).
Crotonoyl-CoA <=> (S)-3-Hydroxybutanoyl-CoA. (S)-3-Hydroxybutanoyl-CoA <=> Crotonoyl-CoA + H2O (R03026, EC 4.2.1.150). Catalysed by short-chain-enoyl-CoA hydratase: crt1 (CLPA_c10980), crt2 (CLPA_c28630).
(S)-3-Hydroxybutanoyl-CoA <=> Acetoacetyl-CoA. (S)-3-Hydroxybutanoyl-CoA + NADP+ <=> Acetoacetyl-CoA + NADPH + H+ (R01976, EC 1.1.1.157). Catalysed by 3-hydroxybutyryl-CoA dehydrogenase: hbd1 (CLPA_c11840), hbd2 (CLPA_c28590).
(R)-3-Hydroxybutanoyl-CoA <=> Crotonoyl-CoA. (R)-3-Hydroxybutanoyl-CoA <=> Crotonoyl-CoA + H2O (R03027, EC 4.2.1.55). Catalysed by 3-hydroxybutyryl-CoA dehydratase: croR (CLPA_c39950).
4-Hydroxybutanoic acid <=> Succinate semialdehyde. 4-Hydroxybutanoic acid + NAD+ <=> Succinate semialdehyde + NADH + H+ (R01644, EC 1.1.1.61). Catalysed by 4-hydroxybutyrate dehydrogenase: CLPA_c06290, CLPA_c39010.
Butanal <=> 1-Butanol. Butanal + NADH + H+ <=> 1-Butanol + NAD+ (R03544, EC 1.1.1.-). Catalysed by butanol dehydrogenase: bdhA1 (CLPA_c04370).
Butanal <=> 1-Butanol. Butanal + NADPH + H+ <=> 1-Butanol + NADP+ (R03545, EC 1.1.1.-). Catalysed by butanol dehydrogenase: bdhA1.
meso-2,3-Butanediol <=> (R)-Acetoin. meso-2,3-Butanediol + NAD+ <=> (R)-Acetoin + NADH + H+ (R10505, EC 1.1.1.-). Catalysed by meso-butanediol dehydrogenase / (S,S)-butanediol dehydrogenase / diacetyl reductase: butA; meso-butanediol dehydrogenase / (S,S)-butanediol dehydrogenase / diacetyl reductase: bacC.
